EMBL GEMs Rhodococcus yunnanensis NBRC 103083: Inorganic Ion Transport and Metabolism
Organism: Rhodococcus yunnanensis NBRC 103083
19 reactions and 16 genes.
The model file names no subsystems; reactions are grouped by the subsystem or pathway that their identifiers have in BiGG, VMH, KEGG or MetaCyc, so a group may be only a fragment of its pathway.

reaction | equation | compartment | EC | gene rule | PMID
FMNH2-dependent monooxygenase | Reduced FMN + Isethionic acid + O2 -> FMN + Glycolaldehyde + H+ + H2O + Sulfite | cytosol | 1.14.14.5 | WP_072803885.1 or WP_072804251.1 or WP_072804690.1 | -
FMNH2-dependent monooxygenase (methanesulfonate) | Reduced FMN + Methanesulfonate + O2 -> Formaldehyde + FMN + H+ + H2O + Sulfite | cytosol | 1.14.14.5 | WP_072803885.1 or WP_072804251.1 or WP_072804690.1 | -
FMNH2-dependent monooxygenase (ethanesulfonate) | Ethanesulfonate + Reduced FMN + O2 -> Acetaldehyde + FMN + H+ + H2O + Sulfite | cytosol | - | WP_072803885.1 or WP_072804251.1 or WP_072804690.1 | -
FMNH2-dependent monooxygenase (butanesulfonate) | Butanesulfonate + Reduced FMN + O2 -> Butanal + FMN + H+ + H2O + Sulfite | cytosol | 1.14.14.5 | WP_072804251.1 or WP_072804690.1 | -
FMNH2-dependent monooxygenase (sulfoacetate) | Reduced FMN + O2 + Sulfoacetate -> FMN + Glyoxylate + H+ + H2O + Sulfite | cytosol | - | WP_072804251.1 or WP_072804690.1 | -
Enterochelin transport (secretion periplasm) | Enterochelin [periplasm] + H+ [periplasm] -> H+ [cytosol] + Enterochelin [extracellular space] | several | - | - | -
Ferroxidase | 4 Fe2+ + 4 H+ + O2 -> 4 Fe3+ + 2 H2O | periplasm | 1.16.3.1 | WP_072802885.1 or WP_072804235.1 | -
Magnesium (Mg+2) ABC transporter (ubtake, periplasm) | ATP [cytosol] + H2O [cytosol] + Magnesium [periplasm] -> ADP [cytosol] + H+ [cytosol] + Magnesium [cytosol] + Phosphate [cytosol] | several | 3.6.3.2 | WP_072804219.1 | -
Sodium proton antiporter (H:NA is 2) (periplasm) | Sodium [cytosol] + 2 H+ [periplasm] -> 2 H+ [cytosol] + Sodium [periplasm] | several | - | WP_072803303.1 | -
Sodium transport out via proton antiport (cytoplasm to periplasm) | Sodium [cytosol] + H+ [periplasm] -> H+ [cytosol] + Sodium [periplasm] | several | - | WP_072807165.1 or WP_084727274.1 | -
Ammonia reversible transport (periplasm) | Ammonium [periplasm] <-> Ammonium [cytosol] | several | - | none (spontaneous) | -
Nickle (Ni+2) ABC transporter (periplasm) | ATP [cytosol] + H2O [cytosol] + Nickel [cytosol] -> ADP [cytosol] + H+ [cytosol] + Phosphate [cytosol] + Nickel [periplasm] | several | 3.6.3.24 | - | -
O2 transport via diffusion (periplasm) | O2 [periplasm] <-> O2 [cytosol] | several | - | none (spontaneous) | -
Phosphate reversible transport via symport (periplasm) | H+ [periplasm] + Phosphate [periplasm] <-> H+ [cytosol] + Phosphate [cytosol] | several | - | - | -
Salmochelin S4 Fe III transport via ABC system periplasm | ATP [cytosol] + H2O [cytosol] + Salmochelin-S4-Fe-III [periplasm] -> ADP [cytosol] + H+ [cytosol] + Phosphate [cytosol] + Salmochelin-S4-Fe-III [cytosol] | several | - | WP_072803384.1 and WP_072807261.1 and WP_072807262.1 and WP_084727938.1 | -
Salmochelin S4 Fe III reduction Fe III unloading | Reduced riboflavin + 2 Salmochelin-S4-Fe-III -> 2 Fe2+ + 2 H+ + Riboflavin + 2 Salmochelin-S4 | cytosol | - | - | -
Salmochelin S4 transport secretion periplasm | H+ [periplasm] + Salmochelin-S4 [periplasm] -> H+ [cytosol] + Salmochelin-S4 [extracellular space] | several | - | - | -
Potassium transport in via proton symport (periplasm) | H+ [periplasm] + Potassium [periplasm] -> H+ [cytosol] + Potassium [cytosol] | several | - | WP_072806666.1 or WP_084727143.1 | -
Potassium transport out via proton antiport (periplasm) | Potassium [cytosol] + H+ [periplasm] -> H+ [cytosol] + Potassium [periplasm] | several | - | WP_072802849.1 or WP_072807165.1 or WP_084727274.1 | -